Phosphatidylglycerol biosynthesis in Rhizobacter terrae

Class: Phospholipid metabolism. Proteins placed by automatic annotation (unreviewed entries).

Sub-pathway: phosphatidylglycerol from CDP-diacylglycerol
Step 2 of 2: phosphatidylglycerophosphatase (EC 3.1.3.27). Genes: DZC73_22165 (A0A3N7HMS0)
  a 1,2-diacyl-sn-glycero-3-phospho-(1'-sn-glycero-3'-phosphate) + H2O = a 1,2-diacyl-sn-glycero-3-phospho-(1'-sn-glycerol) + phosphate [RHEA:33751]
